S-adenosylmethioninamine biosynthesis in Aegotheles bennettii

Class: Amine and polyamine biosynthesis. Proteins placed by automatic annotation (unreviewed entries).

Sub-pathway: S-adenosylmethioninamine from S-adenosyl-L-methionine
Step 1 of 1: adenosylmethionine decarboxylase (EC 4.1.1.50). Genes: Amd1 (AEGBEN_R01148, A0A7K6UA11)
  S-adenosyl-L-methionine + H(+) = S-adenosyl 3-(methylsulfanyl)propylamine + CO2 [RHEA:15981]
